Aeromonas_bestiarum_S23_bc23_testmultiplegenomes (TheMEMOLab/SalmonMicrobialGenomeAtlas_SMGA): Histidine metabolism
Organism: Aeromonas bestiarum
15 reactions and 17 genes.

- ATP + 5-Phospho-alpha-D-ribose 1-diphosphate => Diphosphate + 1-(5-Phosphoribosyl)-ATP in the cytosol. ATP phosphoribosyltransferase (EC 2.4.2.17), encoded by Aeromonas_bestiarum_S23_bc23__testmultiplegenomes.RAST.CDS.1475.
- Water + 1-(5-Phosphoribosyl)-ATP => proton + Diphosphate + 1-(5-Phosphoribosyl)-AMP in the cytosol. phosphoribosyl-ATP pyrophosphatase (EC 3.6.1.31), encoded by Aeromonas_bestiarum_S23_bc23__testmultiplegenomes.RAST.CDS.1486.
- Water + 1-(5-Phosphoribosyl)-AMP => 1-(5-Phosphoribosyl)-5-[(5-phosphoribosylamino)methylideneamino]imidazole-4-carboxamide in the cytosol. phosphoribosyl-AMP cyclohydrolase (EC 3.5.4.19), encoded by Aeromonas_bestiarum_S23_bc23__testmultiplegenomes.RAST.CDS.1486.
- 1-(5-Phosphoribosyl)-5-[(5-phosphoribosylamino)methylideneamino]imidazole-4-carboxamide <=> 5-[(5-phospho-1-deoxyribulos-1-ylamino)methylideneamino]-1-(5-phosphoribosyl)imidazole-4-carboxamide in the cytosol. 1-(5-phosphoribosyl)-5-[(5-phosphoribosylamino)methylideneamino)imidazole-4-carboxamide isomerase (EC 5.3.1.16), encoded by Aeromonas_bestiarum_S23_bc23__testmultiplegenomes.RAST.CDS.1480.
- L-glutamine + 5-[(5-phospho-1-deoxyribulos-1-ylamino)methylideneamino]-1-(5-phosphoribosyl)imidazole-4-carboxamide => 5-Amino-1-(5-Phospho-D-ribosyl)imidazole-4-carboxamide + D-erythro-1-(Imidazol-4-yl)glycerol 3-phosphate + L-glutamate + proton in the cytosol. Imidazole-glycerol-3-phosphate synthase (EC 2.4.2.-, 4.1.3.-, 4.3.2.), encoded by (Aeromonas_bestiarum_S23_bc23__testmultiplegenomes.RAST.CDS.1479 or Aeromonas_bestiarum_S23_bc23__testmultiplegenomes.RAST.CDS.640) or Aeromonas_bestiarum_S23_bc23__testmultiplegenomes.RAST.CDS.1485 or Aeromonas_bestiarum_S23_bc23__testmultiplegenomes.RAST.CDS.641.
- D-erythro-1-(Imidazol-4-yl)glycerol 3-phosphate => Water + 3-(Imidazol-4-yl)-2-oxopropyl phosphate in the cytosol. imidazoleglycerol-phosphate dehydratase (EC 4.2.1.19), encoded by Aeromonas_bestiarum_S23_bc23__testmultiplegenomes.RAST.CDS.1478.
- 2-Oxoglutarate + L-Histidinol phosphate <=> L-glutamate + 3-(Imidazol-4-yl)-2-oxopropyl phosphate in the cytosol. Histidinol-phosphate aminotransferase (EC 2.6.1.9), encoded by Aeromonas_bestiarum_S23_bc23__testmultiplegenomes.RAST.CDS.1477.
- Water + L-Histidinol phosphate => L-Histidinol + hydrogenphosphate in the cytosol. histidinol-phosphatase (EC 3.1.3.15), encoded by Aeromonas_bestiarum_S23_bc23__testmultiplegenomes.RAST.CDS.1478.
- L-Histidinol + Nicotinamide adenine dinucleotide <=> proton + L-Histidinal + Nicotinamide adenine dinucleotide - reduced in the cytosol. L-histidinol:NAD+ oxidoreductase, encoded by Aeromonas_bestiarum_S23_bc23__testmultiplegenomes.RAST.CDS.1476.
- Water + L-Histidinal + Nicotinamide adenine dinucleotide => 2 proton + L-histidine + Nicotinamide adenine dinucleotide - reduced in the cytosol. L-histidinal:NAD+ oxidoreductase, encoded by Aeromonas_bestiarum_S23_bc23__testmultiplegenomes.RAST.CDS.1476.
- L-histidine => Ammonium + Urocanate in the cytosol. Histidase, encoded by Aeromonas_bestiarum_S23_bc23__testmultiplegenomes.RAST.CDS.3377.
- Water + Urocanate => 4-Imidazolone-5-propanoate in the cytosol. Urocanase (EC 4.2.1.49), encoded by Aeromonas_bestiarum_S23_bc23__testmultiplegenomes.RAST.CDS.3378.
- 4-Imidazolone-5-propanoate + Water => N-Formimidoyl-L-glutamate + proton in the cytosol. Imidazolonepropionase (EC 3.5.2, 3.5.2.7), encoded by Aeromonas_bestiarum_S23_bc23__testmultiplegenomes.RAST.CDS.3380.
- N-Formimidoyl-L-glutamate + Water + proton => Formamide + L-glutamate in the cytosol. formimidoylglutamase (EC 3.5.3.8), encoded by Aeromonas_bestiarum_S23_bc23__testmultiplegenomes.RAST.CDS.3379.
- Water + imidazole-4-acetaldehyde + Nicotinamide adenine dinucleotide => 2 proton + imidazol-4-ylacetate + Nicotinamide adenine dinucleotide - reduced in the cytosol. Imidazole Acetaldeyde Dehydrogenase (EC 1.2.1.3), encoded by Aeromonas_bestiarum_S23_bc23__testmultiplegenomes.RAST.CDS.2091 or Aeromonas_bestiarum_S23_bc23__testmultiplegenomes.RAST.CDS.3521 or Aeromonas_bestiarum_S23_bc23__testmultiplegenomes.RAST.CDS.2421.

Genes: Aeromonas_bestiarum_S23_bc23__testmultiplegenomes.RAST.CDS.1475, Aeromonas_bestiarum_S23_bc23__testmultiplegenomes.RAST.CDS.3379, Aeromonas_bestiarum_S23_bc23__testmultiplegenomes.RAST.CDS.3377, Aeromonas_bestiarum_S23_bc23__testmultiplegenomes.RAST.CDS.1476, Aeromonas_bestiarum_S23_bc23__testmultiplegenomes.RAST.CDS.1478, Aeromonas_bestiarum_S23_bc23__testmultiplegenomes.RAST.CDS.1477, Aeromonas_bestiarum_S23_bc23__testmultiplegenomes.RAST.CDS.1479, Aeromonas_bestiarum_S23_bc23__testmultiplegenomes.RAST.CDS.640, Aeromonas_bestiarum_S23_bc23__testmultiplegenomes.RAST.CDS.1485, Aeromonas_bestiarum_S23_bc23__testmultiplegenomes.RAST.CDS.641, Aeromonas_bestiarum_S23_bc23__testmultiplegenomes.RAST.CDS.2091, Aeromonas_bestiarum_S23_bc23__testmultiplegenomes.RAST.CDS.3521, Aeromonas_bestiarum_S23_bc23__testmultiplegenomes.RAST.CDS.2421, Aeromonas_bestiarum_S23_bc23__testmultiplegenomes.RAST.CDS.3380, Aeromonas_bestiarum_S23_bc23__testmultiplegenomes.RAST.CDS.1486, Aeromonas_bestiarum_S23_bc23__testmultiplegenomes.RAST.CDS.1480, Aeromonas_bestiarum_S23_bc23__testmultiplegenomes.RAST.CDS.3378